Phosphatidylglycerol biosynthesis in Hydrogenophaga intermedia

Class: Phospholipid metabolism. Proteins placed by automatic annotation (unreviewed entries).

Sub-pathway: phosphatidylglycerol from CDP-diacylglycerol
Step 2 of 2: phosphatidylglycerophosphatase (EC 3.1.3.27). Genes: BN948_01292 (A0A1L1PDL0)
  a 1,2-diacyl-sn-glycero-3-phospho-(1'-sn-glycero-3'-phosphate) + H2O = a 1,2-diacyl-sn-glycero-3-phospho-(1'-sn-glycerol) + phosphate [RHEA:33751]
